A KEGG organism pathway
Organism: Muriicola soli (Prokaryotes > Bacteria > Bacteroidota > Muriicola)
Projected from a reference pathway through KEGG orthologs, so not all of it need apply to this organism.

Reaction sequence 1
1. Oxaloacetate + Acetyl-CoA <=> Citrate. Citrate + CoA <=> Acetyl-CoA + H2O + Oxaloacetate (R00351, EC 2.3.3.1). Catalysed by citrate synthase: EQY75_10020.
2. Citrate <=> Isocitrate. Citrate <=> cis-Aconitate + H2O (R01325, EC 4.2.1.3). Catalysed by aconitate hydratase A / 2-methylisocitrate dehydratase: EQY75_03110. Then: Isocitrate <=> cis-Aconitate + H2O (R01900, EC 4.2.1.3). Catalysed by aconitate hydratase A / 2-methylisocitrate dehydratase: EQY75_03110. Alternatively: Citrate <=> Isocitrate (R01324, EC 4.2.1.3). Catalysed by aconitate hydratase A / 2-methylisocitrate dehydratase: EQY75_03110.
3. Isocitrate => 2-Oxoglutarate. Isocitrate + NADP+ <=> Oxalosuccinate + NADPH + H+ (R01899, EC 1.1.1.42). Catalysed by isocitrate dehydrogenase: EQY75_03520, EQY75_11655. Then: Oxalosuccinate <=> 2-Oxoglutarate + CO2 (R00268, EC 1.1.1.42). Catalysed by isocitrate dehydrogenase: EQY75_03520, EQY75_11655. Alternatively: Isocitrate + NADP+ <=> 2-Oxoglutarate + CO2 + NADPH + H+ (R00267, EC 1.1.1.42). Catalysed by isocitrate dehydrogenase: EQY75_03520, EQY75_11655.

Reaction sequence 2
1. Pyruvate + Thiamin diphosphate => 2-(alpha-Hydroxyethyl)thiamine diphosphate. Pyruvate + Thiamin diphosphate <=> 2-(alpha-Hydroxyethyl)thiamine diphosphate + CO2 (R00014, EC 1.2.4.1). Catalysed by pyruvate dehydrogenase E1 component subunit alpha: pdhA (EQY75_10410); pyruvate dehydrogenase E1 component subunit beta: EQY75_01705.
2. 2-(alpha-Hydroxyethyl)thiamine diphosphate + Enzyme N6-(lipoyl)lysine <=> [Dihydrolipoyllysine-residue acetyltransferase] S-acetyldihydrolipoyllysine + Thiamin diphosphate (R03270, EC 1.2.4.1). Catalysed by pyruvate dehydrogenase E1 component subunit alpha: pdhA; pyruvate dehydrogenase E1 component subunit beta: EQY75_01705.
3. [Dihydrolipoyllysine-residue acetyltransferase] S-acetyldihydrolipoyllysine <=> Acetyl-CoA + Enzyme N6-(dihydrolipoyl)lysine. Acetyl-CoA + Enzyme N6-(dihydrolipoyl)lysine <=> CoA + [Dihydrolipoyllysine-residue acetyltransferase] S-acetyldihydrolipoyllysine (R02569, EC 2.3.1.12). Catalysed by pyruvate dehydrogenase E2 component (dihydrolipoyllysine-residue acetyltransferase): EQY75_10405.
* Alternative to steps 1-3: Pyruvate => Acetyl-CoA. Pyruvate + CoA + NAD+ <=> Acetyl-CoA + CO2 + NADH + H+ (R00209, EC 1.2.1.104). Catalysed by pyruvate dehydrogenase E1 component subunit alpha: pdhA; pyruvate dehydrogenase E1 component subunit beta: EQY75_01705; dihydrolipoyl dehydrogenase: lpdA (EQY75_03925); pyruvate dehydrogenase E2 component (dihydrolipoyllysine-residue acetyltransferase): EQY75_10405.
4. Enzyme N6-(dihydrolipoyl)lysine <=> Enzyme N6-(lipoyl)lysine. Enzyme N6-(dihydrolipoyl)lysine + NAD+ <=> Enzyme N6-(lipoyl)lysine + NADH + H+ (R07618, EC 1.8.1.4). Catalysed by dihydrolipoyl dehydrogenase: lpdA.

Reaction sequence 3
1. Acetyl-CoA + Oxaloacetate <=> Citrate. Reaction R00351 (EQY75_10020), as in step 1 of reaction sequence 1.
2. Citrate <=> Isocitrate. Reaction R01325 (EQY75_03110), as in step 2 of reaction sequence 1. Then: Reaction R01900 (EQY75_03110), as in step 2 of reaction sequence 1. Alternatively: Reaction R01324 (EQY75_03110), as in step 2 of reaction sequence 1.
3. Isocitrate => 2-Oxoglutarate. Reaction R01899 (EQY75_03520, EQY75_11655), as in step 3 of reaction sequence 1. Then: Reaction R00268 (EQY75_03520, EQY75_11655), as in step 3 of reaction sequence 1. Alternatively: Reaction R00267 (EQY75_03520, EQY75_11655), as in step 3 of reaction sequence 1.
4. 2-Oxoglutarate + Enzyme N6-(lipoyl)lysine => [Dihydrolipoyllysine-residue succinyltransferase] S-succinyldihydrolipoyllysine. 2-Oxoglutarate + Thiamin diphosphate <=> 3-Carboxy-1-hydroxypropyl-ThPP + CO2 (R00621, EC 1.2.4.2). Catalysed by 2-oxoglutarate dehydrogenase E1 component: EQY75_01060. Then: 3-Carboxy-1-hydroxypropyl-ThPP + Enzyme N6-(lipoyl)lysine <=> [Dihydrolipoyllysine-residue succinyltransferase] S-succinyldihydrolipoyllysine + Thiamin diphosphate (R03316, EC 1.2.4.2). Catalysed by 2-oxoglutarate dehydrogenase E1 component: EQY75_01060. Alternatively: 2-Oxoglutarate + Enzyme N6-(lipoyl)lysine <=> [Dihydrolipoyllysine-residue succinyltransferase] S-succinyldihydrolipoyllysine + CO2 (R01700, EC 1.2.4.2). Catalysed by 2-oxoglutarate dehydrogenase E1 component: EQY75_01060.
5. [Dihydrolipoyllysine-residue succinyltransferase] S-succinyldihydrolipoyllysine <=> Succinyl-CoA + Enzyme N6-(dihydrolipoyl)lysine. Succinyl-CoA + Enzyme N6-(dihydrolipoyl)lysine <=> CoA + [Dihydrolipoyllysine-residue succinyltransferase] S-succinyldihydrolipoyllysine (R02570, EC 2.3.1.61). Catalysed by 2-oxoglutarate dehydrogenase E2 component (dihydrolipoamide succinyltransferase): odhB (EQY75_01070), EQY75_02965.
6. Enzyme N6-(dihydrolipoyl)lysine <=> Enzyme N6-(lipoyl)lysine. Reaction R07618 (lpdA), as in step 4 of reaction sequence 2.
7. Succinyl-CoA <=> Succinate. ATP + Succinate + CoA <=> ADP + Orthophosphate + Succinyl-CoA (R00405, EC 6.2.1.5). Catalysed by succinyl-CoA synthetase alpha subunit: sucD (EQY75_06580).
8. Succinate <=> Fumarate. Quinone + Succinate <=> Hydroquinone + Fumarate (R02164, EC 1.3.5.1). Catalysed by succinate dehydrogenase flavoprotein subunit: EQY75_05405, EQY75_13500; succinate dehydrogenase iron-sulfur subunit: EQY75_05400, EQY75_13495; succinate dehydrogenase cytochrome b subunit: EQY75_13505.
9. Fumarate <=> (S)-Malate. (S)-Malate <=> Fumarate + H2O (R01082, EC 4.2.1.2). Catalysed by fumarate hydratase, class II: fumC (EQY75_06995).
10. (S)-Malate <=> Oxaloacetate. (S)-Malate + NAD+ <=> Oxaloacetate + NADH + H+ (R00342, EC 1.1.1.37). Catalysed by malate dehydrogenase: mdh (EQY75_09650).

Further reactions
* Oxaloacetate => Phosphoenolpyruvate. ATP + Oxaloacetate <=> ADP + Phosphoenolpyruvate + CO2 (R00341, EC 4.1.1.49). Catalysed by phosphoenolpyruvate carboxykinase (ATP): pckA (EQY75_01280).

The pathway described above: Citrate cycle (TCA cycle) - Muriicola soli
KEGG pathway mur00020
Class: Metabolism > Carbohydrate metabolism

The citrate cycle (TCA cycle, Krebs cycle) is an important aerobic pathway for the final steps of the oxidation of carbohydrates and fatty acids. The cycle starts with acetyl-CoA, the activated form of acetate, derived from glycolysis and pyruvate oxidation for carbohydrates and from beta oxidation of fatty acids. The two-carbon acetyl group in acetyl-CoA is transferred to the four-carbon compound of oxaloacetate to form the six-carbon compound of citrate. In a series of reactions two carbons in citrate are oxidized to CO2 and the reaction pathway supplies NADH for use in the oxidative phosphorylation and other metabolic processes. The pathway also supplies important precursor metabolites including 2-oxoglutarate. At the end of the cycle the remaining four-carbon part is transformed back to oxaloacetate. According to the genome sequence data, many organisms seem to lack genes for the full cycle, but contain genes for specific segments.

Modules complete in this genome
* Citrate cycle, first carbon oxidation, oxaloacetate => 2-oxoglutarate (M00010)
* Gluconeogenesis, oxaloacetate => fructose-6P (M00003)
* Pyruvate oxidation, pyruvate => acetyl-CoA (M00307)
